Beta oxidation of palmitoyl-CoA to myristoyl-CoA

Organism: Danio rerio
Source: Reactome R-DRE-77305; GO: fatty acid beta-oxidation (GO:0006635)

Inferred computationally, by protein orthology, from the curated human pathway; names of forms and residue numbers follow that pathway's proteins.

Part of: mitochondrial fatty acid beta-oxidation of saturated fatty acids

Steps in order:

Step 1: palmitoyl-CoA+FAD => trans-Hexadec-2-enoyl-CoA+FADH2
Inputs: H+ + PalmCoA + FAD
Outputs: FADH2 + (E)-hexadec-2-enoyl-CoA
Takes place in: mitochondrial matrix
Catalyst: ACADVL dimer, acyl-CoA dehydrogenase activity (EC 1.3.99.3)
Where:
  PalmCoA = palmitoyl-CoA(4-)
  ACADVL dimer = complex of 4 ACADVL
Evidence (PubMed): 13295225, 1540149
Followed by: step 2
Leads on, in another pathway, to: Reducing equivalents from beta-oxidation of fatty acids transfer to ETF (in Respiratory electron transport)

Step 2: (2E)-hexadecenoyl-CoA + H2O => (3S)-hydroxyhexadecanoyl-CoA
Inputs: (E)-hexadec-2-enoyl-CoA + H2O
Outputs: (S)-3-hydroxypalmitoyl-CoA
Takes place in: mitochondrial matrix
Catalyst: Trifunctional Protein, enoyl-CoA hydratase activity (EC 4.2.1.17)
Where:
  Trifunctional Protein = complex of 2 HADHB, 2 hadhab
Evidence (PubMed): 1550553
Followed by: step 3

Step 3: (S)-3-Hydroxyhexadecanoyl-CoA+NAD => 3-Oxopalmitoyl-CoA+NADH+H
Inputs: (S)-3-hydroxypalmitoyl-CoA + NAD
Outputs: H+ + NADH + 3-Oxopalmitoyl-CoA
Takes place in: mitochondrial matrix
Catalyst: Trifunctional Protein, (3S)-3-hydroxyacyl-CoA dehydrogenase (NAD+) activity (EC 1.1.1.35)
Evidence (PubMed): 1550553
Followed by: step 4
Leads on, in another pathway, to: NADH enters the respiratory chain at Complex I (in Respiratory electron transport)

Step 4: 3-Oxopalmitoyl-CoA+CoA-SH => myristoyl-CoA+acetyl-CoA
Inputs: CoA + 3-Oxopalmitoyl-CoA
Outputs: Ac-CoA + MYS-CoA
Takes place in: mitochondrial matrix
Catalyst: Trifunctional Protein, acetyl-CoA C-acyltransferase activity (EC 2.3.1.16)
Where:
  CoA = coenzyme A(4-)
  Ac-CoA = acetyl-CoA(4-)
  MYS-CoA = myristoyl-CoA(4-)
Evidence (PubMed): 1550553
Leads on, in another pathway, to: myristoyl-CoA+FAD => trans-tetradec-2-enoyl-CoA+FADH2 (in Beta oxidation of myristoyl-CoA to lauroyl-CoA)

Genes (3): acadvl, hadhab, hadhb